Organism: Kosakonia quasisacchari. Proteins placed by automatic annotation (unreviewed entries).

Sub-pathway: (R)-pantoate from 3-methyl-2-oxobutanoate
Step 1 of 2: 3-methyl-2-oxobutanoate hydroxymethyltransferase (EC 2.1.2.11). Genes: panB (E0L21_07030, A0A4R0HUG6)
  (6R)-5,10-methylene-5,6,7,8-tetrahydrofolate + 3-methyl-2-oxobutanoate + H2O = 2-dehydropantoate + (6S)-5,6,7,8-tetrahydrofolate [RHEA:11824]
Step 2 of 2: 2-dehydropantoate 2-reductase (EC 1.1.1.169). Genes: E0L21_12980 (A0A4R0H7W9), E0L21_10250 (A0A4R0HDL8)
  (R)-pantoate + NADP(+) = 2-dehydropantoate + NADPH + H(+) [RHEA:16233]

Sub-pathway: beta-alanine from L-aspartate
Step 1 of 1: aspartate 1-decarboxylase (EC 4.1.1.11). Genes: panD (E0L21_07040, A0A4R0HS71)
  L-aspartate + H(+) = beta-alanine + CO2 [RHEA:19497]

Sub-pathway: (R)-pantothenate from (R)-pantoate and beta-alanine
Step 1 of 1: pantoate--beta-alanine ligase (AMP-forming) (EC 6.3.2.1). Genes: panC (E0L21_07035, A0A4R0HQL7)
  (R)-pantoate + beta-alanine + ATP = (R)-pantothenate + AMP + diphosphate + H(+) [RHEA:10912]

Pathway: (R)-pantothenate biosynthesis (cofactor biosynthesis) in Kosakonia quasisacchari.
